L-histidine degradation into L-glutamate in Staphylococcus simiae CCM 7213 = CCUG 51256

Class: Amino-acid degradation. Proteins placed by automatic annotation (unreviewed entries).

Sub-pathway: N-formimidoyl-L-glutamate from L-histidine
Step 1 of 3: histidine ammonia-lyase (EC 4.3.1.3). Genes: hutH (SS7213T_00509, G5JFA6)
  L-histidine = trans-urocanate + NH4(+) [RHEA:21232]
Step 2 of 3: urocanate hydratase (EC 4.2.1.49). Genes: hutU (SS7213T_09624, G5JKB3)
  4-imidazolone-5-propanoate = trans-urocanate + H2O [RHEA:13101]
Step 3 of 3: imidazolonepropionase (EC 3.5.2.7). Genes: hutI (SS7213T_09629, G5JKB4)
  4-imidazolone-5-propanoate + H2O = N-formimidoyl-L-glutamate [RHEA:23660]

Sub-pathway: L-glutamate from N-formimidoyl-L-glutamate (hydrolase route)
Step 1 of 1: formimidoylglutamase (EC 3.5.3.8). Genes: hutG (SS7213T_04500, G5JHH1)
  N-formimidoyl-L-glutamate + H2O = formamide + L-glutamate [RHEA:22492]
